# Aminoacyl-tRNA biosynthesis - Phaeobacter porticola
KEGG pathway php00970
Organism: Phaeobacter porticola (Prokaryotes > Bacteria > Alphaproteobacteria > Phaeobacter)
Genes are placed on KEGG's reference pathway by orthology. The organism may not use every step.
Class: Genetic Information Processing > Translation

[Reactions]
  L-Tyrosine => L-Tyrosyl-tRNA(Tyr). ATP + L-Tyrosine + tRNA(Tyr) <=> AMP + Diphosphate + L-Tyrosyl-tRNA(Tyr) (R02918, EC 6.1.1.1). Catalysed by tyrosyl-tRNA synthetase: tyrS (PhaeoP97_01130).
  L-Alanine => L-Alanyl-tRNA. ATP + L-Alanine + tRNA(Ala) <=> AMP + Diphosphate + L-Alanyl-tRNA (R03038, EC 6.1.1.7). Catalysed by alanyl-tRNA synthetase: alaS (PhaeoP97_01536).
  L-Arginine => L-Arginyl-tRNA(Arg). ATP + L-Arginine + tRNA(Arg) <=> AMP + Diphosphate + L-Arginyl-tRNA(Arg) (R03646, EC 6.1.1.19). Catalysed by arginyl-tRNA synthetase: argS (PhaeoP97_01109).
  L-Asparaginyl-tRNA(Asn) => L-Aspartyl-tRNA(Asn). L-Asparaginyl-tRNA(Asn) + L-Glutamate + Orthophosphate + ADP <=> L-Aspartyl-tRNA(Asn) + L-Glutamine + ATP + H2O (R04212, EC 6.3.5.6). Catalysed by aspartyl-tRNA(Asn)/glutamyl-tRNA(Gln) amidotransferase subunit A: gatA (PhaeoP97_02166), PhaeoP97_03237; aspartyl-tRNA(Asn)/glutamyl-tRNA(Gln) amidotransferase subunit B: gatB (PhaeoP97_00956); aspartyl-tRNA(Asn)/glutamyl-tRNA(Gln) amidotransferase subunit C: gatC (PhaeoP97_02167).
  L-Cysteine => L-Cysteinyl-tRNA(Cys). ATP + L-Cysteine + tRNA(Cys) <=> AMP + Diphosphate + L-Cysteinyl-tRNA(Cys) (R03650, EC 6.1.1.16). Catalysed by cysteinyl-tRNA synthetase: cysS (PhaeoP97_01655).
  Glutaminyl-tRNA => L-Glutamyl-tRNA(Gln). Glutaminyl-tRNA + L-Glutamate + Orthophosphate + ADP <=> L-Glutamyl-tRNA(Gln) + L-Glutamine + ATP + H2O (R03905, EC 6.3.5.7). Catalysed by aspartyl-tRNA(Asn)/glutamyl-tRNA(Gln) amidotransferase subunit A: gatA, PhaeoP97_03237; aspartyl-tRNA(Asn)/glutamyl-tRNA(Gln) amidotransferase subunit B: gatB; aspartyl-tRNA(Asn)/glutamyl-tRNA(Gln) amidotransferase subunit C: gatC.
  Glycine => Glycyl-tRNA(Gly). ATP + Glycine + tRNA(Gly) <=> AMP + Diphosphate + Glycyl-tRNA(Gly) (R03654, EC 6.1.1.14). Catalysed by glycyl-tRNA synthetase alpha chain: glyQ (PhaeoP97_02706); glycyl-tRNA synthetase beta chain: glyS (PhaeoP97_02703).
  L-Histidine => L-Histidyl-tRNA(His). ATP + L-Histidine + tRNA(His) <=> AMP + Diphosphate + L-Histidyl-tRNA(His) (R03655, EC 6.1.1.21). Catalysed by histidyl-tRNA synthetase: hisS (PhaeoP97_00517).
  L-Isoleucine => L-Isoleucyl-tRNA(Ile). ATP + L-Isoleucine + tRNA(Ile) <=> AMP + Diphosphate + L-Isoleucyl-tRNA(Ile) (R03656, EC 6.1.1.5). Catalysed by isoleucyl-tRNA synthetase: PhaeoP97_02783.
  L-Leucine => L-Leucyl-tRNA. ATP + L-Leucine + tRNA(Leu) <=> AMP + Diphosphate + L-Leucyl-tRNA (R03657, EC 6.1.1.4). Catalysed by leucyl-tRNA synthetase: leuS (PhaeoP97_03249).
  L-Lysine => L-Lysyl-tRNA. ATP + L-Lysine + tRNA(Lys) <=> AMP + Diphosphate + L-Lysyl-tRNA (R03658, EC 6.1.1.6). Catalysed by lysyl-tRNA synthetase, class I: PhaeoP97_02561.
  L-Methionine => L-Methionyl-tRNA. ATP + L-Methionine + tRNA(Met) <=> AMP + Diphosphate + L-Methionyl-tRNA (R03659, EC 6.1.1.10). Catalysed by methionyl-tRNA synthetase: metG (PhaeoP97_00799).
  L-Methionyl-tRNA + 10-Formyltetrahydrofolate <=> Tetrahydrofolate + N-Formylmethionyl-tRNA (R03940, EC 2.1.2.9). Catalysed by methionyl-tRNA formyltransferase: fmt (PhaeoP97_00317).
  L-Phenylalanine => L-Phenylalanyl-tRNA(Phe). ATP + L-Phenylalanine + tRNA(Phe) <=> AMP + Diphosphate + L-Phenylalanyl-tRNA(Phe) (R03660, EC 6.1.1.20). Catalysed by phenylalanyl-tRNA synthetase alpha chain: pheS (PhaeoP97_02494); phenylalanyl-tRNA synthetase beta chain: pheT (PhaeoP97_02491).
  L-Proline => L-Prolyl-tRNA(Pro). ATP + L-Proline + tRNA(Pro) <=> AMP + Diphosphate + L-Prolyl-tRNA(Pro) (R03661, EC 6.1.1.15). Catalysed by prolyl-tRNA synthetase: proS (PhaeoP97_02107).
  L-Serine => L-Seryl-tRNA(Ser). ATP + L-Serine + tRNA(Ser) <=> AMP + Diphosphate + L-Seryl-tRNA(Ser) (R03662, EC 6.1.1.11). Catalysed by seryl-tRNA synthetase: serS (PhaeoP97_01932).
  L-Threonine => L-Threonyl-tRNA(Thr). ATP + L-Threonine + tRNA(Thr) <=> AMP + Diphosphate + L-Threonyl-tRNA(Thr) (R03663, EC 6.1.1.3). Catalysed by threonyl-tRNA synthetase: thrS (PhaeoP97_01830).
  L-Tryptophan => L-Tryptophanyl-tRNA(Trp). ATP + L-Tryptophan + tRNA(Trp) <=> AMP + Diphosphate + L-Tryptophanyl-tRNA(Trp) (R03664, EC 6.1.1.2). Catalysed by tryptophanyl-tRNA synthetase: trpS (PhaeoP97_02621).
  L-Valine => L-Valyl-tRNA(Val). ATP + L-Valine + tRNA(Val) <=> AMP + Diphosphate + L-Valyl-tRNA(Val) (R03665, EC 6.1.1.9). Catalysed by valyl-tRNA synthetase: valS (PhaeoP97_01158).
  L-Aspartate => L-Aspartyl-tRNA(Asp). tRNA(Asp) + L-Aspartate + ATP <=> L-Aspartyl-tRNA(Asp) + Diphosphate + AMP (R05577, EC 6.1.1.12). Catalysed by aspartyl-tRNA synthetase: aspS (PhaeoP97_02324).
  L-Glutamate => L-Glutamyl-tRNA(Glu). tRNA(Glu) + L-Glutamate + ATP <=> L-Glutamyl-tRNA(Glu) + Diphosphate + AMP (R05578, EC 6.1.1.17). Catalysed by glutamyl-tRNA synthetase: gltX1 (PhaeoP97_01704), gltX2 (PhaeoP97_02587).
  L-Serine => L-Seryl-tRNA(Sec). ATP + L-Serine + tRNA(Sec) <=> AMP + Diphosphate + L-Seryl-tRNA(Sec) (R08218, EC 6.1.1.11). Catalysed by seryl-tRNA synthetase: serS.

[Other genes on the map]
  PhaeoP97_00012: tRNA-Ala [K14218]
  PhaeoP97_00448: tRNA-Ala [K14218]
  PhaeoP97_00641: tRNA-Ala [K14218]
  PhaeoP97_02413: tRNA-Ala [K14218]
  PhaeoP97_03145: tRNA-Ala [K14218]
  PhaeoP97_00055: tRNA-Arg [K14219]
  PhaeoP97_00445: tRNA-Arg [K14219]
  PhaeoP97_01612: tRNA-Arg [K14219]
  PhaeoP97_02547: tRNA-Arg [K14219]
  PhaeoP97_03657: tRNA-Arg [K14219]
  PhaeoP97_01300: tRNA-Asn [K14220]
  PhaeoP97_01673: tRNA-Asn [K14220]
  PhaeoP97_02038: tRNA-Asp [K14221]
  PhaeoP97_02039: tRNA-Asp [K14221]
  PhaeoP97_02040: tRNA-Asp [K14221]
  PhaeoP97_02205: tRNA-Cys [K14222]
  PhaeoP97_00211: tRNA-Gln [K14223]
  PhaeoP97_00825: tRNA-Glu [K14224]
  PhaeoP97_00826: tRNA-Glu [K14224]
  PhaeoP97_00902: tRNA-Gly [K14225]
  PhaeoP97_00903: tRNA-Gly [K14225]
  PhaeoP97_00906: tRNA-Gly [K14225]
  PhaeoP97_01516: tRNA-Gly [K14225]
  PhaeoP97_02199: tRNA-Gly [K14225]
  PhaeoP97_00864: tRNA-His [K14226]
  PhaeoP97_00013: tRNA-Ile [K14227]
  PhaeoP97_00642: tRNA-Ile [K14227]
  PhaeoP97_02412: tRNA-Ile [K14227]
  PhaeoP97_03144: tRNA-Ile [K14227]
  PhaeoP97_01173: tRNA-Leu [K14228]
  PhaeoP97_01641: tRNA-Leu [K14228]
  PhaeoP97_01905: tRNA-Leu [K14228]
  PhaeoP97_02675: tRNA-Leu [K14228]
  PhaeoP97_03340: tRNA-Ser [K14228]
  PhaeoP97_03343: tRNA-Ser [K14228]
  PhaeoP97_03293: tRNA-Lys [K14229]
  PhaeoP97_00016: tRNA-Met [K14230]
  PhaeoP97_00475: tRNA-Met [K14230]
  PhaeoP97_00645: tRNA-Met [K14230]
  PhaeoP97_01321: tRNA-Met [K14230]
  PhaeoP97_02409: tRNA-Met [K14230]
  PhaeoP97_03141: tRNA-Met [K14230]
  PhaeoP97_03106: tRNA-Phe [K14231]
  PhaeoP97_00521: tRNA-Pro [K14232]
  PhaeoP97_01116: tRNA-Pro [K14232]
  PhaeoP97_01684: tRNA-Pro [K14232]
  PhaeoP97_01395: tRNA-Ser [K14233]
  PhaeoP97_01555: tRNA-Ser [K14233]
  PhaeoP97_02516: tRNA-Ser [K14233]
  PhaeoP97_02856: tRNA-Ser [K14233]
  PhaeoP97_02425: tRNA-Thr [K14234]
  PhaeoP97_03120: tRNA-Thr [K14234]
  PhaeoP97_00364: tRNA-Trp [K14235]
  PhaeoP97_00884: tRNA-Tyr [K14236]
  PhaeoP97_02041: tRNA-Val [K14237]
  PhaeoP97_02043: tRNA-Val [K14237]
  PhaeoP97_03157: tRNA-Val [K14237]
